NAD(+) biosynthesis in Litorivita pollutaquae

Class: Cofactor biosynthesis. Proteins placed by automatic annotation (unreviewed entries).

Sub-pathway: iminoaspartate from L-aspartate (oxidase route)
Step 1 of 1: L-aspartate oxidase (EC 1.4.3.16). Genes: DI396_13120 (A0A2V4MJU6)
  L-aspartate + O2 = iminosuccinate + H2O2 [RHEA:25876]

Sub-pathway: nicotinate D-ribonucleotide from nicotinate
Step 1 of 1: nicotinate phosphoribosyltransferase (EC 6.3.4.21). Genes: pncB (DI396_10530, A0A2V4NB76)
  5-phospho-alpha-D-ribose 1-diphosphate + nicotinate + ATP + H2O = nicotinate beta-D-ribonucleotide + ADP + phosphate + diphosphate [RHEA:36163]

Sub-pathway: quinolinate from iminoaspartate
Step 1 of 1: quinolinate synthase (EC 2.5.1.72). Genes: nadA (DI396_13115, A0A2V4MWQ0)
  iminosuccinate + dihydroxyacetone phosphate = quinolinate + phosphate + 2 H2O + H(+) [RHEA:25888]

Sub-pathway: nicotinate D-ribonucleotide from quinolinate
Step 1 of 1: nicotinate-nucleotide diphosphorylase (carboxylating) (EC 2.4.2.19). Genes: nadC (DI396_13125, A0A2V4NQE4)
  nicotinate beta-D-ribonucleotide + CO2 + diphosphate = quinolinate + 5-phospho-alpha-D-ribose 1-diphosphate + 2 H(+) [RHEA:12733]

Sub-pathway: deamido-NAD(+) from nicotinate D-ribonucleotide
Step 1 of 1: nicotinate-nucleotide adenylyltransferase (EC 2.7.7.18). Genes: nadD (DI396_07420, A0A2V4NDM3)
  nicotinate beta-D-ribonucleotide + ATP + H(+) = deamido-NAD(+) + diphosphate [RHEA:22860]

Sub-pathway: NAD(+) from deamido-NAD(+) (L-Gln route)
Step 1 of 1: NAD(+) synthase (glutamine-hydrolyzing) (EC 6.3.5.1). Genes: nadE (DI396_07335, A0A2V4NNF1)
  deamido-NAD(+) + L-glutamine + ATP + H2O = L-glutamate + AMP + diphosphate + NAD(+) + H(+) [RHEA:24384]
